A KEGG organism pathway
Organism: Salinibacterium sp. dk2585 (Prokaryotes > Bacteria > Actinomycetota > Salinibacterium)
The steps and any description are KEGG's general ones. This genome's genes are matched to them by orthology.

[Reaction sequence 1]
Step 1: 5-Phospho-alpha-D-ribose 1-diphosphate + L-Glutamine => 5-Phosphoribosylamine. 5-Phosphoribosylamine + Diphosphate + L-Glutamate <=> L-Glutamine + 5-Phospho-alpha-D-ribose 1-diphosphate + H2O (R01072, EC 2.4.2.14). Catalysed by amidophosphoribosyltransferase: purF (FVA74_01885).
Step 2: 5-Phosphoribosylamine => 5'-Phosphoribosylglycinamide. ATP + 5-Phosphoribosylamine + Glycine <=> ADP + Orthophosphate + 5'-Phosphoribosylglycinamide (R04144, EC 6.3.4.13). Catalysed by phosphoribosylamine---glycine ligase: purD (FVA74_01865).
Step 3: 5'-Phosphoribosylglycinamide => 5'-Phosphoribosyl-N-formylglycinamide. 10-Formyltetrahydrofolate + 5'-Phosphoribosylglycinamide <=> Tetrahydrofolate + 5'-Phosphoribosyl-N-formylglycinamide (R04325, EC 2.1.2.2). Catalysed by phosphoribosylglycinamide formyltransferase 1: FVA74_12315.
Step 4: 5'-Phosphoribosyl-N-formylglycinamide => 2-(Formamido)-N1-(5'-phosphoribosyl)acetamidine. ATP + 5'-Phosphoribosyl-N-formylglycinamide + L-Glutamine + H2O <=> ADP + Orthophosphate + 2-(Formamido)-N1-(5'-phosphoribosyl)acetamidine + L-Glutamate (R04463, EC 6.3.5.3). Catalysed by phosphoribosylformylglycinamidine synthase subunit PurS: purS (FVA74_01820); phosphoribosylformylglycinamidine synthase subunit PurQ / glutaminase: purQ (FVA74_01815); phosphoribosylformylglycinamidine synthase subunit PurL: purL (FVA74_01785).
Step 5: 2-(Formamido)-N1-(5'-phosphoribosyl)acetamidine => Aminoimidazole ribotide. ATP + 2-(Formamido)-N1-(5'-phosphoribosyl)acetamidine <=> ADP + Orthophosphate + Aminoimidazole ribotide (R04208, EC 6.3.3.1). Catalysed by phosphoribosylformylglycinamidine cyclo-ligase: FVA74_01890.
Step 6: Aminoimidazole ribotide => 5-Carboxyamino-1-(5-phospho-D-ribosyl)imidazole. ATP + Aminoimidazole ribotide + HCO3- <=> ADP + Orthophosphate + 5-Carboxyamino-1-(5-phospho-D-ribosyl)imidazole (R07404, EC 6.3.4.18). Catalysed by 5-(carboxyamino)imidazole ribonucleotide synthase: FVA74_03940.
Step 7: 5-Carboxyamino-1-(5-phospho-D-ribosyl)imidazole <=> 1-(5-Phospho-D-ribosyl)-5-amino-4-imidazolecarboxylate (R07405, EC 5.4.99.18). Catalysed by 5-(carboxyamino)imidazole ribonucleotide mutase: purE (FVA74_03945).
Step 8: 1-(5-Phospho-D-ribosyl)-5-amino-4-imidazolecarboxylate <=> 1-(5'-Phosphoribosyl)-5-amino-4-(N-succinocarboxamide)-imidazole. ATP + 1-(5-Phospho-D-ribosyl)-5-amino-4-imidazolecarboxylate + L-Aspartate <=> ADP + Orthophosphate + 1-(5'-Phosphoribosyl)-5-amino-4-(N-succinocarboxamide)-imidazole (R04591, EC 6.3.2.6). Catalysed by phosphoribosylaminoimidazole-succinocarboxamide synthase: FVA74_01860.
Step 9: 1-(5'-Phosphoribosyl)-5-amino-4-(N-succinocarboxamide)-imidazole <=> 1-(5'-Phosphoribosyl)-5-amino-4-imidazolecarboxamide. 1-(5'-Phosphoribosyl)-5-amino-4-(N-succinocarboxamide)-imidazole <=> Fumarate + 1-(5'-Phosphoribosyl)-5-amino-4-imidazolecarboxamide (R04559, EC 4.3.2.2). Catalysed by adenylosuccinate lyase: purB (FVA74_00145).
Step 10: 1-(5'-Phosphoribosyl)-5-amino-4-imidazolecarboxamide => 1-(5'-Phosphoribosyl)-5-formamido-4-imidazolecarboxamide. 10-Formyltetrahydrofolate + 1-(5'-Phosphoribosyl)-5-amino-4-imidazolecarboxamide <=> Tetrahydrofolate + 1-(5'-Phosphoribosyl)-5-formamido-4-imidazolecarboxamide (R04560, EC 2.1.2.3). Catalysed by phosphoribosylaminoimidazolecarboxamide formyltransferase / IMP cyclohydrolase: purH (FVA74_12310).
Step 11: 1-(5'-Phosphoribosyl)-5-formamido-4-imidazolecarboxamide <=> IMP. IMP + H2O <=> 1-(5'-Phosphoribosyl)-5-formamido-4-imidazolecarboxamide (R01127, EC 3.5.4.10). Catalysed by phosphoribosylaminoimidazolecarboxamide formyltransferase / IMP cyclohydrolase: purH.

[Reaction sequence 2]
Step 1: IMP => Xanthosine 5'-phosphate. IMP + NAD+ + H2O <=> Xanthosine 5'-phosphate + NADH + H+ (R01130, EC 1.1.1.205). Catalysed by IMP dehydrogenase: FVA74_12405, guaB (FVA74_03025).
Step 2: Xanthosine 5'-phosphate => GMP. ATP + Xanthosine 5'-phosphate + Ammonia <=> AMP + Diphosphate + GMP (R01230, EC 6.3.5.2). Catalysed by GMP synthase (glutamine-hydrolysing): guaA (FVA74_12380), FVA74_12910. Alternatively: ATP + Xanthosine 5'-phosphate + L-Glutamine + H2O <=> AMP + Diphosphate + GMP + L-Glutamate (R01231, EC 6.3.5.2). Catalysed by GMP synthase (glutamine-hydrolysing): guaA, FVA74_12910.
Step 3: GMP <=> GDP. ATP + GMP <=> ADP + GDP (R00332, EC 2.7.4.8). Catalysed by guanylate kinase: FVA74_06505.
Step 4: GDP <=> GTP. ATP + GDP <=> ADP + GTP (R00330, EC 2.7.4.6). Catalysed by nucleoside-diphosphate kinase: FVA74_07560.

[Reaction sequence 3]
Step 1: IMP => N6-(1,2-Dicarboxyethyl)-AMP. GTP + IMP + L-Aspartate <=> GDP + Orthophosphate + N6-(1,2-Dicarboxyethyl)-AMP (R01135, EC 6.3.4.4). Catalysed by adenylosuccinate synthase: FVA74_01290.
Step 2: N6-(1,2-Dicarboxyethyl)-AMP => AMP. N6-(1,2-Dicarboxyethyl)-AMP <=> Fumarate + AMP (R01083, EC 4.3.2.2). Catalysed by adenylosuccinate lyase: purB.
Step 3: AMP <=> ADP. ATP + AMP <=> 2 ADP (R00127, EC 2.7.4.3). Catalysed by adenylate kinase: FVA74_02865.
Step 4: ADP <=> ATP. ATP + NDP <=> ADP + Nucleoside triphosphate (R00331, EC 2.7.4.6). Catalysed by nucleoside-diphosphate kinase: FVA74_07560.

[Reaction sequence 4]
Step 1: ADP => dADP. dADP + Thioredoxin disulfide + H2O <=> Thioredoxin + ADP (R02017, EC 1.17.4.1). Catalysed by ribonucleoside-diphosphate reductase alpha chain: FVA74_10795; ribonucleoside-diphosphate reductase beta chain: FVA74_10785.
Step 2: dADP <=> dATP. ATP + dADP <=> ADP + dATP (R01137, EC 2.7.4.6). Catalysed by nucleoside-diphosphate kinase: FVA74_07560.
Step 3: New starting compound: GDP => dGDP. dGDP + Thioredoxin disulfide + H2O <=> GDP + Thioredoxin (R02019, EC 1.17.4.1). Catalysed by ribonucleoside-diphosphate reductase alpha chain: FVA74_10795; ribonucleoside-diphosphate reductase beta chain: FVA74_10785.
Step 4: dGDP <=> dGTP. ATP + dGDP <=> ADP + dGTP (R01857, EC 2.7.4.6). Catalysed by nucleoside-diphosphate kinase: FVA74_07560.
Step 5: New starting compound: CDP => dCDP. dCDP + Thioredoxin disulfide + H2O <=> Thioredoxin + CDP (R02024, EC 1.17.4.1). Catalysed by ribonucleoside-diphosphate reductase alpha chain: FVA74_10795; ribonucleoside-diphosphate reductase beta chain: FVA74_10785.
Step 6: dCDP => dCTP. ATP + dCDP <=> ADP + dCTP (R02326, EC 2.7.4.6). Catalysed by nucleoside-diphosphate kinase: FVA74_07560.
Step 7: New starting compound: UDP => dUDP. dUDP + Thioredoxin disulfide + H2O <=> Thioredoxin + UDP (R02018, EC 1.17.4.1). Catalysed by ribonucleoside-diphosphate reductase alpha chain: FVA74_10795; ribonucleoside-diphosphate reductase beta chain: FVA74_10785.
Step 8: dUDP => dUTP. ATP + dUDP <=> ADP + dUTP (R02331, EC 2.7.4.6). Catalysed by nucleoside-diphosphate kinase: FVA74_07560.

[Reaction sequence 5 (genes listed for only part of it)]
Step 1: AMP => IMP. Reaction R00181. No gene is listed for this step.
Step 2: IMP => Inosine. IMP + H2O <=> Inosine + Orthophosphate (R01126, EC 3.1.3.5). Catalysed by 5'-nucleotidase: FVA74_01980; 5'/3'-nucleotidase: FVA74_10015.
Step 3: From the substrate of step 1: AMP => Adenosine. AMP + H2O <=> Adenosine + Orthophosphate (R00183, EC 3.1.3.5). Catalysed by 5'-nucleotidase: FVA74_01980; 5'/3'-nucleotidase: FVA74_10015.
Step 4: Adenosine => Inosine. Adenosine + H2O <=> Inosine + Ammonia (R01560, EC 3.5.4.4). Catalysed by adenosine deaminase: FVA74_03850.
Step 5: Inosine <=> Hypoxanthine. Inosine + Orthophosphate <=> Hypoxanthine + alpha-D-Ribose 1-phosphate (R01863, EC 2.4.2.1). Catalysed by purine-nucleoside phosphorylase: FVA74_03865.
Step 6: Hypoxanthine => Xanthine. Reaction R01768 or R01769. No gene is listed for this step.
Step 7: Xanthine => Urate. Reaction R02103 or R02107. No gene is listed for this step.

[Reaction sequence 6 (genes listed for only part of it)]
Step 1: GMP => Guanosine. GMP + H2O <=> Guanosine + Orthophosphate (R01227, EC 3.1.3.5). Catalysed by 5'-nucleotidase: FVA74_01980; 5'/3'-nucleotidase: FVA74_10015.
Step 2: Guanosine <=> Guanine. Guanosine + Orthophosphate <=> Guanine + alpha-D-Ribose 1-phosphate (R02147, EC 2.4.2.1). Catalysed by purine-nucleoside phosphorylase: FVA74_03865.
Step 3: Guanine => Xanthine. Reaction R01676. No gene is listed for this step.
Step 4: Xanthine => Urate. Reaction R02103 or R02107. No gene is listed for this step.

[Further reactions]
- D-Ribose 5-phosphate => 5-Phospho-alpha-D-ribose 1-diphosphate. ATP + D-Ribose 5-phosphate <=> AMP + 5-Phospho-alpha-D-ribose 1-diphosphate (R01049, EC 2.7.6.1). Catalysed by ribose-phosphate pyrophosphokinase: FVA74_10570.
- Hypoxanthine => IMP. IMP + Diphosphate <=> Hypoxanthine + 5-Phospho-alpha-D-ribose 1-diphosphate (R01132, EC 2.4.2.8). Catalysed by hypoxanthine phosphoribosyltransferase: hpt (FVA74_02325).
- Adenine <=> Deoxyadenosine. Deoxyadenosine + Orthophosphate <=> Adenine + 2-Deoxy-D-ribose 1-phosphate (R02557, EC 2.4.2.1). Catalysed by purine-nucleoside phosphorylase: FVA74_03865.
- dAMP <=> dADP. ATP + dAMP <=> ADP + dADP (R01547, EC 2.7.4.3). Catalysed by adenylate kinase: FVA74_02865.
- dAMP <=> Deoxyadenosine. dAMP + H2O <=> Deoxyadenosine + Orthophosphate (R02088, EC 3.1.3.5). Catalysed by 5'-nucleotidase: FVA74_01980; 5'/3'-nucleotidase: FVA74_10015.
- Deoxyadenosine => Deoxyinosine. Deoxyadenosine + H2O <=> Deoxyinosine + Ammonia (R02556, EC 3.5.4.4). Catalysed by adenosine deaminase: FVA74_03850.
- Deoxyinosine <=> Hypoxanthine. Deoxyinosine + Orthophosphate <=> Hypoxanthine + 2-Deoxy-D-ribose 1-phosphate (R02748, EC 2.4.2.1). Catalysed by purine-nucleoside phosphorylase: FVA74_03865.
- Adenosine <=> Adenine. Adenosine + Orthophosphate <=> Adenine + alpha-D-Ribose 1-phosphate (R01561, EC 2.4.2.1). Catalysed by purine-nucleoside phosphorylase: FVA74_03865.
- Xanthine => Xanthosine 5'-phosphate. Xanthosine 5'-phosphate + Diphosphate <=> Xanthine + 5-Phospho-alpha-D-ribose 1-diphosphate (R02142, EC 2.4.2.8). Catalysed by hypoxanthine phosphoribosyltransferase: hpt.
- Xanthosine 5'-phosphate => Xanthosine. Xanthosine 5'-phosphate + H2O <=> Xanthosine + Orthophosphate (R02719, EC 3.1.3.5). Catalysed by 5'-nucleotidase: FVA74_01980; 5'/3'-nucleotidase: FVA74_10015.
- Xanthosine <=> Xanthine. Xanthosine + Orthophosphate <=> Xanthine + alpha-D-Ribose 1-phosphate (R02297, EC 2.4.2.1). Catalysed by purine-nucleoside phosphorylase: FVA74_03865.
- Allantoate => (S)-Ureidoglycine. Allantoate + H2O <=> (S)-Ureidoglycine + Ammonia + CO2 (R02423, EC 3.5.3.9). Catalysed by allantoate deiminase: FVA74_12970.
- Urea => HCO3- + Ammonia. Urea + 2 H2O <=> HCO3- + 2 Ammonia (R13420, EC 3.5.1.5). Catalysed by urease subunit alpha: FVA74_11140; urease subunit beta: ureB (FVA74_11135); urease subunit gamma: FVA74_11130.
- ADP => P1,P4-Bis(5'-adenosyl)tetraphosphate. ADP + ATP <=> Orthophosphate + P1,P4-Bis(5'-adenosyl)tetraphosphate (R00126, EC 2.7.7.53). Catalysed by ATP adenylyltransferase: FVA74_06695.
- 3',5'-Cyclic AMP => AMP. 3',5'-Cyclic AMP + H2O <=> AMP (R00191, EC 3.1.4.53). Catalysed by 3',5'-cyclic-AMP phosphodiesterase: FVA74_08380, FVA74_11630.
- GMP => IMP. IMP + Ammonia + NADP+ <=> GMP + NADPH + H+ (R01134, EC 1.7.1.7). Catalysed by GMP reductase: FVA74_09630.
- Guanine => GMP. GMP + Diphosphate <=> Guanine + 5-Phospho-alpha-D-ribose 1-diphosphate (R01229, EC 2.4.2.8). Catalysed by hypoxanthine phosphoribosyltransferase: hpt.
- dGTP => dGMP. dGTP + H2O <=> dGMP + Diphosphate (R01855, EC 3.6.1.-). Catalysed by XTP/dITP diphosphohydrolase: rdgB (FVA74_09820).
- dGMP <=> Deoxyguanosine. dGMP + H2O <=> Deoxyguanosine + Orthophosphate (R01968, EC 3.1.3.5). Catalysed by 5'-nucleotidase: FVA74_01980; 5'/3'-nucleotidase: FVA74_10015.
- dGMP <=> dGDP. ATP + dGMP <=> ADP + dGDP (R02090, EC 2.7.4.8). Catalysed by guanylate kinase: FVA74_06505.
- N6-Succino-2-amino-2'-deoxyadenylate => dZMP. N6-Succino-2-amino-2'-deoxyadenylate <=> dZMP + Fumarate (R12851, EC 4.3.2.2). Catalysed by adenylosuccinate lyase: purB.
- dZMP => dZDP. dZMP + ATP <=> dZDP + ADP (R12852, EC 2.7.4.8). Catalysed by guanylate kinase: FVA74_06505.
- dZDP => dZTP. dZDP + ATP <=> dZTP + ADP (R12853, EC 2.7.4.6). Catalysed by nucleoside-diphosphate kinase: FVA74_07560.
- Deoxyguanosine <=> Guanine. Deoxyguanosine + Orthophosphate <=> Guanine + 2-Deoxy-D-ribose 1-phosphate (R01969, EC 2.4.2.1). Catalysed by purine-nucleoside phosphorylase: FVA74_03865.
- dGTP => Deoxyguanosine. dGTP + H2O <=> Deoxyguanosine + Triphosphate (R01856, EC 3.1.5.1). Catalysed by dGTPase: FVA74_07155.
- GTP => Guanosine 3'-diphosphate 5'-triphosphate. ATP + GTP <=> AMP + Guanosine 3'-diphosphate 5'-triphosphate (R00429, EC 2.7.6.5). Catalysed by GTP diphosphokinase / guanosine-3',5'-bis(diphosphate) 3'-diphosphatase: FVA74_06635.
- Guanosine 3'-diphosphate 5'-triphosphate <=> Guanosine 3',5'-bis(diphosphate). Guanosine 3'-diphosphate 5'-triphosphate + H2O <=> Guanosine 3',5'-bis(diphosphate) + Orthophosphate (R03409, EC 3.6.1.11, 3.6.1.40). Catalysed by exopolyphosphatase / guanosine-5'-triphosphate,3'-diphosphate pyrophosphatase: FVA74_11730.
- Guanosine 3',5'-bis(diphosphate) <=> GDP. Guanosine 3',5'-bis(diphosphate) + H2O <=> GDP + Diphosphate (R00336, EC 3.1.7.2). Catalysed by GTP diphosphokinase / guanosine-3',5'-bis(diphosphate) 3'-diphosphatase: FVA74_06635.
- IDP <=> ITP. ATP + IDP <=> ADP + ITP (R00722, EC 2.7.4.6). Catalysed by nucleoside-diphosphate kinase: FVA74_07560.
- ITP => IMP. ITP + H2O <=> IMP + Diphosphate (R00720, EC 3.6.1.66). Catalysed by XTP/dITP diphosphohydrolase: rdgB.
- alpha-D-Ribose 1-phosphate <=> D-Ribose 5-phosphate (R01057, EC 5.4.2.2). Catalysed by phosphoglucomutase: FVA74_13105.
- XTP => Xanthosine 5'-phosphate. XTP + H2O <=> Xanthosine 5'-phosphate + Diphosphate (R02720, EC 3.6.1.66). Catalysed by XTP/dITP diphosphohydrolase: rdgB.
- dIDP <=> dITP. ATP + dIDP <=> ADP + dITP (R03530, EC 2.7.4.6). Catalysed by nucleoside-diphosphate kinase: FVA74_07560.
- dITP => 2'-Deoxyinosine 5'-phosphate. dITP + H2O <=> 2'-Deoxyinosine 5'-phosphate + Diphosphate (R03531, EC 3.6.1.66). Catalysed by XTP/dITP diphosphohydrolase: rdgB.
- 3'-AMP => Adenosine. 3'-AMP + H2O <=> Adenosine + Orthophosphate (R01562, EC 3.1.3.6). Catalysed by 5'/3'-nucleotidase: FVA74_10015.
- Guanosine 3'-phosphate => Guanosine. Guanosine 3'-phosphate + H2O <=> Guanosine + Orthophosphate (R02148, EC 3.1.3.6). Catalysed by 5'/3'-nucleotidase: FVA74_10015.
- Adenylyl sulfate => P1,P4-Bis(5'-adenosyl)tetraphosphate. Adenylyl sulfate + ATP <=> Sulfate + P1,P4-Bis(5'-adenosyl)tetraphosphate (R01618, EC 2.7.7.53). Catalysed by ATP adenylyltransferase: FVA74_06695.

This pathway is Purine metabolism - Salinibacterium sp. dk2585.
KEGG pathway sald00230
Class: Metabolism > Nucleotide metabolism

[Modules complete in this genome]
- De novo purine biosynthesis, PRPP + glutamine => IMP (M00048)
- Adenine ribonucleotide biosynthesis, IMP => ADP,ATP (M00049)
- Guanine ribonucleotide biosynthesis, IMP => GDP,GTP (M00050)
- Deoxyribonucleotide biosynthesis, ADP/GDP/CDP/UDP => dATP/dGTP/dCTP/dUTP (M00053)
- PRPP biosynthesis, ribose-5P => PRPP (M00005)
